# Vesicle trafficking > Golgi-ER retrograde trafficking > Coat protein I (COPI) coatomer machinery > coat protein complex > cargo adaptor F-subcomplex > subunit gamma

Organism: Eucalyptus grandis
Source: MapMan bin assignment (PLAZA 5.0)

Genes assigned to this bin (2):
- LOC104452636 (coatomer subunit gamma)
- LOC104418829 (coatomer subunit gamma)

Identifier: 22.2.1.1.4.2
Parent bin: Vesicle trafficking > Golgi-ER retrograde trafficking > Coat protein I (COPI) coatomer machinery > coat protein complex > cargo adaptor F-subcomplex
